superpathway of tetrahydrofolate biosynthesis

Organism: Streptococcus pneumoniae Taiwan19F-14
Source: SPNE487213Cyc 17.0 (computationally predicted pathway/genome database)

Reaction steps:
[4-aminobenzoate biosynthesis]
1. chorismate + L-glutamine => 4-amino-4-deoxychorismate + L-glutamate (EC 2.6.1.85; PABASYN-RXN)
   enzyme: glutamine amidotransferase subunit PdxT, encoded by SPT_0808; located in cytoplasm
   enzyme: glutamine amidotransferase, encoded by SPT_2083; located in cytoplasm
2. 4-amino-4-deoxychorismate => H+ + 4-aminobenzoate + pyruvate (EC 4.1.3.38; ADCLY-RXN)
   enzyme: aminodeoxychorismate lyase, encoded by SPT_1456; located in unknown space
[6-hydroxymethyl-dihydropterin diphosphate biosynthesis I]
3. GTP + H2O => H+ + formate + 7,8-dihydroneopterin triphosphate (EC 3.5.4.16; GTP-CYCLOHYDRO-I-RXN)
   enzyme: GTP cyclohydrolase I, encoded by folE (SPT_0337); located in cytoplasm
4. 7,8-dihydroneopterin triphosphate + H2O => H+ + 7,8-dihydroneopterin 3'-phosphate + diphosphate (EC 3.6.1; H2NEOPTERINP3PYROPHOSPHOHYDRO-RXN)
   no enzyme is linked to this step in the database
5. 7,8-dihydroneopterin 3'-phosphate + H2O => 7,8-dihydro-D-neopterin + phosphate (EC 3.6.1; DIHYDRONEOPTERIN-MONO-P-DEPHOS-RXN)
   no enzyme is linked to this step in the database
6. 7,8-dihydro-D-neopterin => glycolaldehyde + 6-hydroxymethyl-7,8-dihydropterin (EC 4.1.2.25; H2NEOPTERINALDOL-RXN)
   enzyme: bifunctional folate synthesis protein, encoded by SPT_0338; located in cytoplasm
7. 6-hydroxymethyl-7,8-dihydropterin + ATP => H+ + 6-hydroxymethyl-dihydropterin diphosphate + AMP (EC 2.7.6.3; H2PTERIDINEPYROPHOSPHOKIN-RXN)
   enzyme: 6-hydroxymethyl-7,8-dihydropterin pyrophosphokinase, encoded by SPT_0338; located in cytoplasm; evidence: computational, PMID 15189570
[tetrahydrofolate biosynthesis]
8. 4-aminobenzoate + 6-hydroxymethyl-dihydropterin diphosphate => 7,8-dihydropteroate + diphosphate (EC 2.5.1.15; H2PTEROATESYNTH-RXN)
   enzyme: dihydropteroate synthase, encoded by folP (SPT_0335); located in cytoplasm
9. L-glutamate + 7,8-dihydropteroate + ATP => H+ + 7,8-dihydrofolate + phosphate + ADP (EC 6.3.2.12; DIHYDROFOLATESYNTH-RXN)
   enzyme: dihydrofolate synthetase, encoded by SPT_0336; located in cytoplasm; evidence: computational, PMID 15189570
10. H+ + NADPH + 7,8-dihydrofolate => NADP+ + tetrahydrofolate (EC 1.5.1.3; DIHYDROFOLATEREDUCT-RXN)
   enzyme: dihydrofolate reductase, encoded by folA (SPT_1511); located in cytoplasm

Genes (8): SPT_0808, SPT_2083, SPT_1456, folE, SPT_0338, folP, SPT_0336, folA

Identifier: PWY-6612
Synonyms: folic acid biosynthesis; folate biosynthesis; THF biosynthesis
Pathway class: Folate Biosynthesis
Sub-pathways: 4-aminobenzoate biosynthesis; 6-hydroxymethyl-dihydropterin diphosphate biosynthesis I; tetrahydrofolate biosynthesis
Linked pathways: GTP -> guanosine nucleotides de novo biosynthesis; chorismate -> chorismate biosynthesis I; tetrahydrofolate -> folate transformations I -> folate polyglutamylation
Evidence: computational
